EMBL GEMs Bartonella vinsonii subsp berkhoffii str Winnie: Transport, Inner Membrane
Organism: Bartonella vinsonii subsp berkhoffii str Winnie
95 reactions and 23 genes.
The model file names no subsystems; reactions are grouped by the subsystem or pathway that their identifiers have in BiGG, VMH, KEGG or MetaCyc, so a group may be only a fragment of its pathway.

reaction | equation | compartment | EC | gene rule | PMID
1,2 diacylglycerol transport via flipping (periplasm to cytoplasm, n-C12:0) | 1,2-Diacyl-sn-glycerol (didodecanoyl, n-C12:0) [periplasm] => 1,2-Diacyl-sn-glycerol (didodecanoyl, n-C12:0) [cytosol] | several | - | - | -
1,2 diacylglycerol transport via flipping (periplasm to cytoplasm, n-C14:0) | 1,2-Diacyl-sn-glycerol (ditetradecanoyl, n-C14:0) [periplasm] => 1,2-Diacyl-sn-glycerol (ditetradecanoyl, n-C14:0) [cytosol] | several | - | - | -
1,2 diacylglycerol transport via flipping (periplasm to cytoplasm, n-C14:1) | 1,2-Diacyl-sn-glycerol (ditetradec-7-enoyl, n-C14:1) [periplasm] => 1,2-Diacyl-sn-glycerol (ditetradec-7-enoyl, n-C14:1) [cytosol] | several | - | - | -
1,2 diacylglycerol transport via flipping (periplasm to cytoplasm, n-C16:1) | 1,2-Diacyl-sn-glycerol (dihexadec-9-enoyl, n-C16:1) [periplasm] => 1,2-Diacyl-sn-glycerol (dihexadec-9-enoyl, n-C16:1) [cytosol] | several | - | - | -
1,2 diacylglycerol transport via flipping (periplasm to cytoplasm, n-C18:0) | 1,2-Diacyl-sn-glycerol (dioctadecanoyl, n-C18:0) [periplasm] => 1,2-Diacyl-sn-glycerol (dioctadecanoyl, n-C18:0) [cytosol] | several | - | - | -
1,2 diacylglycerol transport via flipping (periplasm to cytoplasm, n-C18:1) | 1,2-Diacyl-sn-glycerol (dioctadec-11-enoyl, n-C18:1) [periplasm] => 1,2-Diacyl-sn-glycerol (dioctadec-11-enoyl, n-C18:1) [cytosol] | several | - | - | -
2-Acyl-sn-glycero-3-phosphoethanolamine (n-C12:0) transporter via facilitated diffusion (periplasm) | 2-Acyl-sn-glycero-3-phosphoethanolamine (n-C12:0) [periplasm] => 2-Acyl-sn-glycero-3-phosphoethanolamine (n-C12:0) [cytosol] | several | - | - | -
2-Acyl-sn-glycero-3-phosphoethanolamine (n-C14:0) transporter via facilitated diffusion (periplasm) | 2-Acyl-sn-glycero-3-phosphoethanolamine (n-C14:0) [periplasm] => 2-Acyl-sn-glycero-3-phosphoethanolamine (n-C14:0) [cytosol] | several | - | - | -
2-Acyl-sn-glycero-3-phosphoglycerol (n-C16:0) transporter via facilitated diffusion (periplasm) | 2-Acyl-sn-glycero-3-phosphoglycerol (n-C16:0) [periplasm] => 2-Acyl-sn-glycero-3-phosphoglycerol (n-C16:0) [cytosol] | several | - | - | -
3OXOADPt LPAREN pp RPAREN | H+ [periplasm] + 3-Oxoadipate [periplasm] <=> H+ [cytosol] + 3-Oxoadipate [cytosol] | several | - | WP_010705409.1 | -
5-Dehydro-D-gluconate transport via proton symport, reversible (periplasm) | 5-Dehydro-D-gluconate [periplasm] + H+ [periplasm] <=> 5-Dehydro-D-gluconate [cytosol] + H+ [cytosol] | several | - | - | -
Acetate transport out via proton symport (periplasm) | Acetate [cytosol] + H+ [cytosol] => Acetate [periplasm] + H+ [periplasm] | several | - | - | -
2-oxoglutarate reversible transport via symport (periplasm) | 2-Oxoglutarate [periplasm] + H+ [periplasm] <=> 2-Oxoglutarate [cytosol] + H+ [cytosol] | several | - | WP_010705409.1 | -
L-alanine transport in via proton symport (periplasm) | L-Alanine [periplasm] + H+ [periplasm] => L-Alanine [cytosol] + H+ [cytosol] | several | - | WP_010705397.1 | -
Arginine/agmatine antiport (periplasm) | Agmatine [cytosol] + L-Arginine [periplasm] <=> L-Arginine [cytosol] + Agmatine [periplasm] | several | - | - | -
L-asparagine reversible transport via proton symport (periplasm) | L-Asparagine [periplasm] + H+ [periplasm] <=> L-Asparagine [cytosol] + H+ [cytosol] | several | - | - | -
L-aspartate transport via ABC system (periplasm) | ATP [cytosol] + H2O [cytosol] + L-Aspartate [periplasm] => ADP [cytosol] + L-Aspartate [cytosol] + H+ [cytosol] + Phosphate [cytosol] | several | 3.6.3.21 | WP_010705100.1 and WP_015399176.1 and WP_015399177.1 and WP_015399178.1 | -
Beta-alanine transport in via proton symport (periplasm) | Beta-Alanine [periplasm] + H+ [periplasm] => Beta-Alanine [cytosol] + H+ [cytosol] | several | - | WP_010705397.1 | -
Butyrate transport via proton symport, reversible (periplasm) | Butyrate (n-C4:0) [periplasm] + H+ [periplasm] <=> Butyrate (n-C4:0) [cytosol] + H+ [cytosol] | several | - | - | -
CO2 transporter via diffusion (periplasm) | CO2 [periplasm] <=> CO2 [cytosol] | several | - | none (spontaneous) | -
D-alanine transport in via proton symport (periplasm) | D-Alanine [periplasm] + H+ [periplasm] => D-Alanine [cytosol] + H+ [cytosol] | several | - | WP_010705397.1 | -
D-arabinose transport via proton antiport (periplasm) | H+ [periplasm] + D Arabinose [cytosol] => H+ [cytosol] + D Arabinose [periplasm] | several | - | WP_015399152.1 | -
D-serine transport in via proton symport (periplasm) | H+ [periplasm] + D-Serine [periplasm] => H+ [cytosol] + D-Serine [cytosol] | several | - | WP_010705397.1 | -
Ethanol reversible transport via diffusion (periplasm) | Ethanol [periplasm] <=> Ethanol [cytosol] | several | - | none (spontaneous) | -
Iron (II) transport via ABC system (GTP) (periplasm) | GTP [cytosol] + H2O [cytosol] + Fe2+ [periplasm] => Fe2+ [cytosol] + GDP [cytosol] + H+ [cytosol] + Phosphate [cytosol] | several | - | WP_015398724.1 | -
Iron (III) transport via ABC system (GTP) (periplasm) | GTP [cytosol] + H2O [cytosol] + Fe3+ [periplasm] => Fe3+ [cytosol] + GDP [cytosol] + H+ [cytosol] + Phosphate [cytosol] | several | - | WP_015398724.1 | -
Enterochelin transport (secretion) | Enterochelin [cytosol] + H+ [periplasm] => H+ [cytosol] + Enterochelin [periplasm] | several | - | - | -
Formate transport via proton symport (uptake only, periplasm) | Formate [periplasm] + H+ [periplasm] => Formate [cytosol] + H+ [cytosol] | several | - | - | -
Sn-glycerol-3-phosphocholine transport via ABC system (periplasm) | ATP [cytosol] + H2O [cytosol] + Sn-Glycero-3-phosphocholine [periplasm] => ADP [cytosol] + Sn-Glycero-3-phosphocholine [cytosol] + H+ [cytosol] + Phosphate [cytosol] | several | - | WP_010704663.1 and WP_010704664.1 and WP_015398739.1 and WP_015398740.1 | -
Sn-glycerol-3-phosphoethanolamine transport via ABC system (periplasm) | ATP [cytosol] + H2O [cytosol] + Sn-Glycero-3-phosphoethanolamine [periplasm] => ADP [cytosol] + Sn-Glycero-3-phosphoethanolamine [cytosol] + H+ [cytosol] + Phosphate [cytosol] | several | - | WP_010704663.1 and WP_010704664.1 and WP_015398739.1 and WP_015398740.1 | -
Sn-glycerol-3-phosphoglycerol transport via ABC system (periplasm) | ATP [cytosol] + H2O [cytosol] + Glycerophosphoglycerol [periplasm] => ADP [cytosol] + Glycerophosphoglycerol [cytosol] + H+ [cytosol] + Phosphate [cytosol] | several | - | WP_010704663.1 and WP_010704664.1 and WP_015398739.1 and WP_015398740.1 | -
Sn-glycerol-3-phosphoethanolamine transport via ABC system (periplasm) | ATP [cytosol] + H2O [cytosol] + Sn-Glycero-3-phospho-1-inositol [periplasm] => ADP [cytosol] + Sn-Glycero-3-phospho-1-inositol [cytosol] + H+ [cytosol] + Phosphate [cytosol] | several | - | WP_010704663.1 and WP_010704664.1 and WP_015398739.1 and WP_015398740.1 | -
Sn-glycerol-3-phosphoserine transport via ABC system (periplasm) | ATP [cytosol] + H2O [cytosol] + Glycerophosphoserine [periplasm] => ADP [cytosol] + Glycerophosphoserine [cytosol] + H+ [cytosol] + Phosphate [cytosol] | several | - | WP_010704663.1 and WP_010704664.1 and WP_015398739.1 and WP_015398740.1 | -
D-galacturonate transport via proton symport, reversible (periplasm) | D-Galacturonate [periplasm] + H+ [periplasm] <=> D-Galacturonate [cytosol] + H+ [cytosol] | several | - | - | -
D-glucuronate transport via proton symport, reversible (periplasm) | D-Glucuronate [periplasm] + H+ [periplasm] <=> D-Glucuronate [cytosol] + H+ [cytosol] | several | - | - | -
L-glutamate transport via ABC system (periplasm) | ATP [cytosol] + H2O [cytosol] + L-Glutamate [periplasm] => ADP [cytosol] + L-Glutamate [cytosol] + H+ [cytosol] + Phosphate [cytosol] | several | 3.6.3.21 | WP_010705100.1 and WP_015399176.1 and WP_015399177.1 and WP_015399178.1 | -
Sn-Glycerol 2-phosphate transport via ABC system (periplasm) | ATP [cytosol] + H2O [cytosol] + Glycerol 2-phosphate [periplasm] => ADP [cytosol] + Glycerol 2-phosphate [cytosol] + H+ [cytosol] + Phosphate [cytosol] | several | - | WP_010704663.1 and WP_010704664.1 and WP_015398739.1 and WP_015398740.1 | -
Sn-Glycerol 3-phosphate transport via ABC system (periplasm) | ATP [cytosol] + H2O [cytosol] + Glycerol 3-phosphate [periplasm] => ADP [cytosol] + Glycerol 3-phosphate [cytosol] + H+ [cytosol] + Phosphate [cytosol] | several | 3.6.3.20 | WP_010704663.1 and WP_010704664.1 and WP_015398739.1 and WP_015398740.1 | -
Glycerol transport via channel (periplasm) | Glycerol [cytosol] <=> Glycerol [periplasm] | several | - | none (spontaneous) | -
Glycine transport in via proton symport (periplasm) | Glycine [periplasm] + H+ [periplasm] => Glycine [cytosol] + H+ [cytosol] | several | - | WP_010705397.1 | -
Guanine transport via diffusion (periplasm) | Guanine [periplasm] <=> Guanine [cytosol] | several | - | - | -
H2O transport via diffusion (periplasm) | H2O [periplasm] <=> H2O [cytosol] | several | - | none (spontaneous) | -
Hydrogen transport diffusion (periplasm) | H2 [periplasm] <=> H2 [cytosol] | several | - | none (spontaneous) | -
L-histidine reversible transport via proton symport (periplasm) | H+ [periplasm] + L-Histidine [periplasm] <=> H+ [cytosol] + L-Histidine [cytosol] | several | - | WP_015398959.1 | -
Hypoxanthine transport (periplasm) | Hypoxanthine [periplasm] <=> Hypoxanthine [cytosol] | several | - | - | -
L-isoleucine reversible transport via proton symport (periplasm) | H+ [periplasm] + L-Isoleucine [periplasm] <=> H+ [cytosol] + L-Isoleucine [cytosol] | several | - | - | -
KDO(2)-lipid IV A transport via ABC system (periplasm) | ATP [cytosol] + H2O [cytosol] + KDO(2)-lipid IV(A) [cytosol] => ADP [cytosol] + H+ [cytosol] + Phosphate [cytosol] + KDO(2)-lipid IV(A) [periplasm] | several | - | WP_010705795.1 or WP_015398685.1 | -
L-leucine reversible transport via proton symport (periplasm) | H+ [periplasm] + L-Leucine [periplasm] <=> H+ [cytosol] + L-Leucine [cytosol] | several | - | - | -
L-lysine transport out via proton antiport (cytoplasm to periplasm) | L-Lysine [cytosol] + H+ [periplasm] => H+ [cytosol] + L-Lysine [periplasm] | several | - | WP_015398670.1 | -
Methanol reversible transport via diffusion (periplasm) | Methanol [periplasm] <=> Methanol [cytosol] | several | - | none (spontaneous) | -
Phosphatidate transport via ABC system (n-C12:0, periplasm) | ATP [cytosol] + H2O [cytosol] + 1,2-didodecanoyl-sn-glycerol 3-phosphate [cytosol] => ADP [cytosol] + H+ [cytosol] + Phosphate [cytosol] + 1,2-didodecanoyl-sn-glycerol 3-phosphate [periplasm] | several | - | WP_010705795.1 or WP_015398685.1 or WP_015398894.1 | -
Phosphatidate transport via ABC system (n-C14:0, periplasm) | ATP [cytosol] + H2O [cytosol] + 1,2-ditetradecanoyl-sn-glycerol 3-phosphate [cytosol] => ADP [cytosol] + H+ [cytosol] + Phosphate [cytosol] + 1,2-ditetradecanoyl-sn-glycerol 3-phosphate [periplasm] | several | - | WP_010705795.1 or WP_015398685.1 or WP_015398894.1 | -
Phosphatidate transport via ABC system (n-C14:1, periplasm) | ATP [cytosol] + H2O [cytosol] + 1,2-ditetradec-7-enoyl-sn-glycerol 3-phosphate [cytosol] => ADP [cytosol] + H+ [cytosol] + Phosphate [cytosol] + 1,2-ditetradec-7-enoyl-sn-glycerol 3-phosphate [periplasm] | several | - | WP_010705795.1 or WP_015398685.1 or WP_015398894.1 | -
Phosphatidate transport via ABC system (n-C16:0, periplasm) | ATP [cytosol] + H2O [cytosol] + 1,2-dihexadecanoyl-sn-glycerol 3-phosphate [cytosol] => ADP [cytosol] + H+ [cytosol] + Phosphate [cytosol] + 1,2-dihexadecanoyl-sn-glycerol 3-phosphate [periplasm] | several | - | WP_010705795.1 or WP_015398685.1 or WP_015398894.1 | -
Phosphatidate transport via ABC system (n-C16:1, periplasm) | ATP [cytosol] + H2O [cytosol] + 1,2-dihexadec-9-enoyl-sn-glycerol 3-phosphate [cytosol] => ADP [cytosol] + H+ [cytosol] + Phosphate [cytosol] + 1,2-dihexadec-9-enoyl-sn-glycerol 3-phosphate [periplasm] | several | - | WP_010705795.1 or WP_015398685.1 or WP_015398894.1 | -
Phosphatidate transport via ABC system (n-C18:0, periplasm) | ATP [cytosol] + H2O [cytosol] + 1,2-dioctadecanoyl-sn-glycerol 3-phosphate [cytosol] => ADP [cytosol] + H+ [cytosol] + Phosphate [cytosol] + 1,2-dioctadecanoyl-sn-glycerol 3-phosphate [periplasm] | several | - | WP_010705795.1 or WP_015398685.1 or WP_015398894.1 | -
Phosphatidate transport via ABC system (n-C18:1, periplasm) | ATP [cytosol] + H2O [cytosol] + 1,2-dioctadec-11-enoyl-sn-glycerol 3-phosphate [cytosol] => ADP [cytosol] + H+ [cytosol] + Phosphate [cytosol] + 1,2-dioctadec-11-enoyl-sn-glycerol 3-phosphate [periplasm] | several | - | WP_010705795.1 or WP_015398685.1 or WP_015398894.1 | -
Phosphatidylethanolamine transport via ABC system (n-C12:0, periplasm) | ATP [cytosol] + H2O [cytosol] + Phosphatidylethanolamine (didodecanoyl, n-C12:0) [cytosol] => ADP [cytosol] + H+ [cytosol] + Phosphate [cytosol] + Phosphatidylethanolamine (didodecanoyl, n-C12:0) [periplasm] | several | - | WP_010705795.1 or WP_015398685.1 or WP_015398894.1 | -
Phosphatidylethanolamine transport via ABC system (n-C14:0, periplasm) | ATP [cytosol] + H2O [cytosol] + Phosphatidylethanolamine (ditetradecanoyl, n-C14:0) [cytosol] => ADP [cytosol] + H+ [cytosol] + Phosphate [cytosol] + Phosphatidylethanolamine (ditetradecanoyl, n-C14:0) [periplasm] | several | - | WP_010705795.1 or WP_015398685.1 or WP_015398894.1 | -
Phosphatidylethanolamine transport via ABC system (n-C14:1, periplasm) | ATP [cytosol] + H2O [cytosol] + Phosphatidylethanolamine (ditetradec-7-enoyl, n-C14:1) [cytosol] => ADP [cytosol] + H+ [cytosol] + Phosphate [cytosol] + Phosphatidylethanolamine (ditetradec-7-enoyl, n-C14:1) [periplasm] | several | - | WP_010705795.1 or WP_015398685.1 or WP_015398894.1 | -
Phosphatidylethanolamine transport via ABC system (n-C16:0, periplasm) | ATP [cytosol] + H2O [cytosol] + Phosphatidylethanolamine (dihexadecanoyl, n-C16:0) [cytosol] => ADP [cytosol] + H+ [cytosol] + Phosphate [cytosol] + Phosphatidylethanolamine (dihexadecanoyl, n-C16:0) [periplasm] | several | - | WP_010705795.1 or WP_015398685.1 or WP_015398894.1 | -
Phosphatidylethanolamine transport via ABC system (n-C16:1, periplasm) | ATP [cytosol] + H2O [cytosol] + Phosphatidylethanolamine (dihexadec-9enoyl, n-C16:1) [cytosol] => ADP [cytosol] + H+ [cytosol] + Phosphate [cytosol] + Phosphatidylethanolamine (dihexadec-9enoyl, n-C16:1) [periplasm] | several | - | WP_010705795.1 or WP_015398685.1 or WP_015398894.1 | -
Phosphatidylethanolamine transport via ABC system (n-C18:0, periplasm) | ATP [cytosol] + H2O [cytosol] + Phosphatidylethanolamine (dioctadecanoyl, n-C18:0) [cytosol] => ADP [cytosol] + H+ [cytosol] + Phosphate [cytosol] + Phosphatidylethanolamine (dioctadecanoyl, n-C18:0) [periplasm] | several | - | WP_010705795.1 or WP_015398685.1 or WP_015398894.1 | -
Phosphatidylethanolamine transport via ABC system (n-C18:1, periplasm) | ATP [cytosol] + H2O [cytosol] + Phosphatidylethanolamine (dioctadec-11-enoyl, n-C18:1) [cytosol] => ADP [cytosol] + H+ [cytosol] + Phosphate [cytosol] + Phosphatidylethanolamine (dioctadec-11-enoyl, n-C18:1) [periplasm] | several | - | WP_010705795.1 or WP_015398685.1 or WP_015398894.1 | -
Phosphatidylglycerol transport via ABC system (n-C12:0, periplasm) | ATP [cytosol] + H2O [cytosol] + Phosphatidylglycerol (didodecanoyl, n-C12:0) [cytosol] => ADP [cytosol] + H+ [cytosol] + Phosphate [cytosol] + Phosphatidylglycerol (didodecanoyl, n-C12:0) [periplasm] | several | - | WP_010705795.1 or WP_015398685.1 or WP_015398894.1 | -
Phosphatidylglycerol transport via ABC system (n-C14:0, periplasm) | ATP [cytosol] + H2O [cytosol] + Phosphatidylglycerol (ditetradecanoyl, n-C14:0) [cytosol] => ADP [cytosol] + H+ [cytosol] + Phosphate [cytosol] + Phosphatidylglycerol (ditetradecanoyl, n-C14:0) [periplasm] | several | - | WP_010705795.1 or WP_015398685.1 or WP_015398894.1 | -
Phosphatidylglycerol transport via ABC system (n-C14:1, periplasm) | ATP [cytosol] + H2O [cytosol] + Phosphatidylglycerol (ditetradec-7-enoyl, n-C14:1) [cytosol] => ADP [cytosol] + H+ [cytosol] + Phosphate [cytosol] + Phosphatidylglycerol (ditetradec-7-enoyl, n-C14:1) [periplasm] | several | - | WP_010705795.1 or WP_015398685.1 or WP_015398894.1 | -
Phosphatidylglycerol transport via ABC system (n-C16:0, periplasm) | ATP [cytosol] + H2O [cytosol] + Phosphatidylglycerol (dihexadecanoyl, n-C16:0) [cytosol] => ADP [cytosol] + H+ [cytosol] + Phosphate [cytosol] + Phosphatidylglycerol (dihexadecanoyl, n-C16:0) [periplasm] | several | - | WP_010705795.1 or WP_015398685.1 or WP_015398894.1 | -
Phosphatidylglycerol transport via ABC system (n-C16:1, periplasm) | ATP [cytosol] + H2O [cytosol] + Phosphatidylglycerol (dihexadec-9-enoyl, n-C16:1) [cytosol] => ADP [cytosol] + H+ [cytosol] + Phosphate [cytosol] + Phosphatidylglycerol (dihexadec-9-enoyl, n-C16:1) [periplasm] | several | - | WP_010705795.1 or WP_015398685.1 or WP_015398894.1 | -
Phosphatidylglycerol transport via ABC system (n-C18:0, periplasm) | ATP [cytosol] + H2O [cytosol] + Phosphatidylglycerol (dioctadecanoyl, n-C18:0) [cytosol] => ADP [cytosol] + H+ [cytosol] + Phosphate [cytosol] + Phosphatidylglycerol (dioctadecanoyl, n-C18:0) [periplasm] | several | - | WP_010705795.1 or WP_015398685.1 or WP_015398894.1 | -
Phosphatidylglycerol transport via ABC system (n-C18:1, periplasm) | ATP [cytosol] + H2O [cytosol] + Phosphatidylglycerol (dioctadec-11-enoyl, n-C18:1) [cytosol] => ADP [cytosol] + H+ [cytosol] + Phosphate [cytosol] + Phosphatidylglycerol (dioctadec-11-enoyl, n-C18:1) [periplasm] | several | - | WP_010705795.1 or WP_015398685.1 or WP_015398894.1 | -
Phosphatidylglycerophosphate transport via ABC system (n-C12:0, periplasm) | ATP [cytosol] + H2O [cytosol] + Phosphatidylglycerophosphate (didodecanoyl, n-C12:0) [cytosol] => ADP [cytosol] + H+ [cytosol] + Phosphate [cytosol] + Phosphatidylglycerophosphate (didodecanoyl, n-C12:0) [periplasm] | several | - | WP_010705795.1 or WP_015398685.1 or WP_015398894.1 | -
Phosphatidylglycerophosphate transport via ABC system (n-C14:0, periplasm) | ATP [cytosol] + H2O [cytosol] + Phosphatidylglycerophosphate (ditetradecanoyl, n-C14:0) [cytosol] => ADP [cytosol] + H+ [cytosol] + Phosphate [cytosol] + Phosphatidylglycerophosphate (ditetradecanoyl, n-C14:0) [periplasm] | several | - | WP_010705795.1 or WP_015398685.1 or WP_015398894.1 | -
Phosphatidylglycerophosphate transport via ABC system (n-C14:1, periplasm) | ATP [cytosol] + H2O [cytosol] + Phosphatidylglycerophosphate (ditetradec-7-enoyl, n-C14:1) [cytosol] => ADP [cytosol] + H+ [cytosol] + Phosphate [cytosol] + Phosphatidylglycerophosphate (ditetradec-7-enoyl, n-C14:1) [periplasm] | several | - | WP_010705795.1 or WP_015398685.1 or WP_015398894.1 | -
Phosphatidylglycerophosphate transport via ABC system (n-C16:0, periplasm) | ATP [cytosol] + H2O [cytosol] + Phosphatidylglycerophosphate (dihexadecanoyl, n-C16:0) [cytosol] => ADP [cytosol] + H+ [cytosol] + Phosphate [cytosol] + Phosphatidylglycerophosphate (dihexadecanoyl, n-C16:0) [periplasm] | several | - | WP_010705795.1 or WP_015398685.1 or WP_015398894.1 | -
Phosphatidylglycerophosphate transport via ABC system (n-C16:1, periplasm) | ATP [cytosol] + H2O [cytosol] + Phosphatidylglycerophosphate (dihexadec-9-enoyl, n-C16:1) [cytosol] => ADP [cytosol] + H+ [cytosol] + Phosphate [cytosol] + Phosphatidylglycerophosphate (dihexadec-9-enoyl, n-C16:1) [periplasm] | several | - | WP_010705795.1 or WP_015398685.1 or WP_015398894.1 | -
Phosphatidylglycerophosphate transport via ABC system (n-C18:0, periplasm) | ATP [cytosol] + H2O [cytosol] + Phosphatidylglycerophosphate (dioctadecanoyl, n-C18:0) [cytosol] => ADP [cytosol] + H+ [cytosol] + Phosphate [cytosol] + Phosphatidylglycerophosphate (dioctadecanoyl, n-C18:0) [periplasm] | several | - | WP_010705795.1 or WP_015398685.1 or WP_015398894.1 | -
Phosphatidylglycerophosphate transport via ABC system (n-C18:1, periplasm) | ATP [cytosol] + H2O [cytosol] + Phosphatidylglycerophosphate (dioctadec-11-enoyl, n-C18:1) [cytosol] => ADP [cytosol] + H+ [cytosol] + Phosphate [cytosol] + Phosphatidylglycerophosphate (dioctadec-11-enoyl, n-C18:1) [periplasm] | several | - | WP_010705795.1 or WP_015398685.1 or WP_015398894.1 | -
L-phenylalanine reversible transport via proton symport (periplasm) | H+ [periplasm] + L-Phenylalanine [periplasm] <=> H+ [cytosol] + L-Phenylalanine [cytosol] | several | - | WP_015398959.1 | -
Na+/Propionate symporter (periplasm) | Sodium [periplasm] + Propionate (n-C3:0) [periplasm] => Sodium [cytosol] + Propionate (n-C3:0) [cytosol] | several | - | - | -
L-Prolinylglycine (Pro-Gly) transport via ABC system (periplasm) | ATP [cytosol] + H2O [cytosol] + L-Prolinylglycine [periplasm] => ADP [cytosol] + H+ [cytosol] + Phosphate [cytosol] + L-Prolinylglycine [cytosol] | several | - | - | -
L-proline reversible transport via proton symport (periplasm) | H+ [periplasm] + L-Proline [periplasm] <=> H+ [cytosol] + L-Proline [cytosol] | several | - | WP_015398875.1 | -
Pyruvate reversible transport via proton symport (periplasm) | H+ [periplasm] + Pyruvate [periplasm] <=> H+ [cytosol] + Pyruvate [cytosol] | several | - | - | -
Shikimate transport in via proton symport (periplasm) | H+ [periplasm] + Shikimate [periplasm] => H+ [cytosol] + Shikimate [cytosol] | several | - | WP_015398912.1 | -
Toluene transport via diffusion | Toluene [periplasm] <=> Toluene [cytosol] | several | - | - | -
L-tryptophan reversible transport via proton symport (periplasm) | H+ [periplasm] + L-Tryptophan [periplasm] <=> H+ [cytosol] + L-Tryptophan [cytosol] | several | - | WP_015398959.1 | -
L-tyrosine reversible transport via proton symport (periplasm) | H+ [periplasm] + L-Tyrosine [periplasm] <=> H+ [cytosol] + L-Tyrosine [cytosol] | several | - | WP_015398959.1 | -
L-arabinose transport via proton symport (periplasm) | L-Arabinose [periplasm] + H+ [periplasm] <=> L-Arabinose [cytosol] + H+ [cytosol] | several | - | - | -
L-arabinose transport via proton antiport (periplasm) | L-Arabinose [cytosol] + H+ [periplasm] => H+ [cytosol] + L-Arabinose [periplasm] | several | - | WP_015399152.1 | -
Indole transport via proton symport, irreversible (periplasm) | H+ [cytosol] + Indole [cytosol] => H+ [periplasm] + Indole [periplasm] | several | - | WP_010705833.1 or WP_015399386.1 or (WP_010705833.1 and WP_015398716.1) or (WP_010705833.1 and WP_015398716.1 and WP_015399180.1) | -
Indole transport via proton symport, reversible (periplasm) | H+ [periplasm] + Indole [periplasm] <=> H+ [cytosol] + Indole [cytosol] | several | - | - | -
Lactose transport via proton aniport (periplasm) | Lactose [cytosol] + H+ [periplasm] => H+ [cytosol] + Lactose [periplasm] | several | - | WP_015399152.1 | -
Lactose transport via proton symport (periplasm) | H+ [periplasm] + Lactose [periplasm] <=> H+ [cytosol] + Lactose [cytosol] | several | - | - | -
Melibiose transport in via symport (periplasm) | H+ [periplasm] + Melibiose [periplasm] => H+ [cytosol] + Melibiose [cytosol] | several | - | - | -
Melibiose transport in via antiport (periplasm) | Melibiose [cytosol] + H+ [periplasm] => H+ [cytosol] + Melibiose [periplasm] | several | - | WP_015399152.1 | -

Genes: WP_010705409.1, WP_010705397.1, WP_015399152.1, WP_010705100.1, WP_015399176.1, WP_015399177.1, WP_015399178.1, WP_015398724.1, WP_010704663.1, WP_010704664.1, WP_015398739.1, WP_015398740.1, WP_015398959.1, WP_010705833.1, WP_015399386.1, WP_015398716.1, WP_015399180.1, WP_010705795.1, WP_015398685.1, WP_015398670.1, WP_015398894.1, WP_015398875.1, WP_015398912.1